Organism: Sisymbrium irio
Source: PlantRegMap
Method: promoter motif matches that lie in conserved elements or pass the FunTFBS conservation filter

Targets with a functional binding site (FunTFBS) (29):
676712756, 676712982, 676719946, 676721130, 676724722, 676726638, 676730612, 676730806, 676735648, 676738034, 676738408, 676739868, 676740272, 676743188, 676744006, 676746668, 676749300, 676753214, 676755324, 676756728, 676757012, 676770602, 676772426, 676773800, 676773802,
676782036, 676784106, 676789426, 676791172

Targets with a motif in a conserved element (233):
676708094, 676708306, 676708328, 676708748, 676708762, 676709060, 676709252, 676709344, 676709734, 676710030, 676710060, 676710088, 676710836, 676710976, 676711244, 676713248, 676714290, 676714754, 676714986, 676715284, 676715544, 676715896, 676716190, 676717832, 676717924,
676717972, 676718018, 676718082, 676718298, 676718300, 676718570, 676719170, 676719474, 676719476, 676719962, 676720002, 676720644, 676720924, 676721144, 676721186, 676721256, 676721304, 676721408, 676721722, 676722756, 676723070, 676723252, 676723280, 676723528, 676723742,
676723982, 676724088, 676724576, 676724790, 676726028, 676726156, 676726196, 676726524, 676726526, 676726862, 676726866, 676727034, 676727190, 676727192, 676727542, 676727984, 676728592, 676728642, 676729002, 676729142, 676729206, 676729654, 676729658, 676729662, 676730004,
676730442, 676730762, 676730866, 676730954, 676731188, 676731292, 676731676, 676732108, 676732110, 676732578, 676733480, 676733972, 676734620, 676734674, 676735504, 676736130, 676736132, 676736962, 676737218, 676737784, 676738180, 676738240, 676738290, 676738826, 676739022,
676739378, 676739618, 676740518, 676740642, 676740814, 676741464, 676741536, 676741538, 676742442, 676742486, 676742656, 676742818, 676742970, 676743306, 676743352, 676743386, 676743458, 676743532, 676744098, 676744174, 676744218, 676744258, 676745030, 676745258, 676745716,
676745972, 676746524, 676746768, 676748106, 676748114, 676748568, 676749472, 676749578, 676749996, 676750242, 676750300, 676751068, 676751246, 676751250, 676751398, 676751760, 676751948, 676752002, 676752570, 676752804, 676753024, 676753264, 676753392, 676753394, 676753558,
676754144, 676754384, 676754758, 676754850, 676755506, 676755692, 676755892, 676756756, 676757006, 676758354, 676759506, 676760112, 676760558, 676761220, 676761602, 676762076, 676762492, 676762858, 676763022, 676764318, 676764454, 676764596, 676764746, 676764976, 676764990,
676764992, 676765198, 676765224, 676765468, 676765718, 676766118, 676766260, 676767666, 676767776, 676768316, 676768652, 676769768, 676770288, 676770318, 676770548, 676770550, 676771192, 676772434, 676772708, 676772856, 676773418, 676773756, 676773806, 676775916, 676775992,
676776486, 676776952, 676777012, 676777130, 676777644, 676778230, 676779338, 676779348, 676779384, 676780634, 676780852, 676781088, 676781366, 676781640, 676782362, 676783476, 676783716, 676785238, 676785574, 676786174, 676787446, 676787932, 676788116, 676789274, 676789662,
676789680, 676789702, 676790020, 676790266, 676790402, 676791048, 676792076, 676794532

Regulon: 676744398 targets
